Organism: Herbidospora solisilvae. Proteins placed by automatic annotation (unreviewed entries).

Sub-pathway: (R,R)-butane-2,3-diol from pyruvate
Step 2 of 3: acetolactate decarboxylase (EC 4.1.1.5). Genes: budA (GT755_34665, A0A7C9JHL8)
  (2S)-2-acetolactate + H(+) = (R)-acetoin + CO2 [RHEA:21580]

Pathway: (R,R)-butane-2,3-diol biosynthesis (polyol metabolism) in Herbidospora solisilvae.
